A KEGG organism pathway
Organism: Stutzerimonas decontaminans (Prokaryotes > Bacteria > other Gammaproteobacteria > Stutzerimonas)
The steps and any description are KEGG's general ones. This genome's genes are matched to them by orthology.

[Reactions]
- Propanoyl-CoA <=> Propenoyl-CoA. Electron-transferring flavoprotein + Propanoyl-CoA <=> Reduced electron-transferring flavoprotein + Propenoyl-CoA (R04432, EC 1.3.8.1). Catalysed by butyryl-CoA dehydrogenase: UIB01_12420.
- Propenoyl-CoA <=> 3-Hydroxypropionyl-CoA. 3-Hydroxypropionyl-CoA <=> Propenoyl-CoA + H2O (R03045, EC 4.2.1.17). Catalysed by enoyl-CoA hydratase: UIB01_12385; 3-hydroxyacyl-CoA dehydrogenase / enoyl-CoA hydratase / 3-hydroxybutyryl-CoA epimerase / enoyl-CoA isomerase: fadB (UIB01_13425).
- 3-Oxopropanoate => Acetyl-CoA. 3-Oxopropanoate + CoA + NAD+ <=> Acetyl-CoA + CO2 + NADH + H+ (R00705, EC 1.2.1.18, 1.2.1.27). Catalysed by malonate-semialdehyde dehydrogenase (acetylating) / methylmalonate-semialdehyde dehydrogenase: UIB01_12380, UIB01_19135.
- 3-Oxopropanoate => Acetyl-CoA. 3-Oxopropanoate + CoA + NADP+ <=> Acetyl-CoA + CO2 + NADPH + H+ (R00706, EC 1.2.1.18). Catalysed by malonate-semialdehyde dehydrogenase (acetylating) / methylmalonate-semialdehyde dehydrogenase: UIB01_12380, UIB01_19135.
- 3-Oxopropanoate <=> beta-Alanine. L-Alanine + 3-Oxopropanoate <=> Pyruvate + beta-Alanine (R00907, EC 2.6.1.18). Catalysed by beta-alanine--pyruvate transaminase: UIB01_21890.
- beta-Alanine => Pantothenate. ATP + (R)-Pantoate + beta-Alanine <=> AMP + Diphosphate + Pantothenate (R02473, EC 6.3.2.1). Catalysed by pantoate--beta-alanine ligase: UIB01_17005.
- L-Aspartate => beta-Alanine. L-Aspartate <=> beta-Alanine + CO2 (R00489, EC 4.1.1.11). Catalysed by aspartate 1-decarboxylase: UIB01_17010.

The pathway described above: beta-Alanine metabolism - Stutzerimonas decontaminans
KEGG pathway pstu00410
Class: Metabolism > Metabolism of other amino acids
